Geobacter sulfurreducens YM35

Carbohydrate-active enzymes of this genome, by CAZy family (locus or protein name [GenBank protein]).
Taxonomy ID: 35554
Lineage: cellular organisms; Bacteria; Pseudomonadati; Thermodesulfobacteriota; Desulfuromonadia; Geobacterales; Geobacteraceae; Geobacter
Glycoside Hydrolases (GH) in 13 proteins; GlycosylTransferases (GT) in 65 proteins; Carbohydrate Esterases (CE) in 1 proteins; Carbohydrate-Binding Modules (CBM) in 6 proteins

GH13
  KIP69_11410 [QVW34200.1]
  KIP69_11415 (TreS) [QVW34201.1]
  KIP69_03040 [QVW35847.1]
  KIP69_12780 [QVW34459.1]
GH23
  KIP69_07425 [QVW36661.1]
  KIP69_05205 [QVW36251.1]
  KIP69_01550 [QVW35564.1]
  KIP69_09185 [QVW33777.1]
GH24
  KIP69_00365 (fragment) [QVW35337.1]
GH57
  KIP69_15795 [QVW35034.1]
  KIP69_11405 [QVW34199.1]
GH77
  KIP69_06045 (MalQ) [QVW36404.1]
GT2
  KIP69_07545 [QVW36681.1]
  KIP69_07520 [QVW36677.1]
  KIP69_07265 [QVW36633.1]
  KIP69_10900 [QVW36959.1]
  KIP69_07540 [QVW36680.1]
  KIP69_07550 [QVW36682.1]
  KIP69_09870 [QVW33905.1]
  KIP69_04510 [QVW36121.1]
  KIP69_03150 [QVW35867.1]
  KIP69_17035 [QVW35267.1]
  KIP69_10495 [QVW34027.1]
  KIP69_10920 [QVW34107.1]
  KIP69_08955 [QVW33743.1]
  KIP69_10925 [QVW34108.1]
  KIP69_14700 [QVW34823.1]
  KIP69_03200 [QVW35875.1]
  KIP69_10905 [QVW34104.1]
  KIP69_01300 [QVW35517.1]
  KIP69_03190 [QVW35873.1]
  KIP69_12350 [QVW34378.1]
  KIP69_12140 [QVW34338.1]
  KIP69_09955 [QVW33921.1]
GT2+GT4+GT2
  KIP69_14705 [QVW34824.1]
GT2+GTnc
  KIP69_09950 [QVW33920.1]
GT4
  KIP69_03155 [QVW36895.1]
  KIP69_09900 [QVW36953.1]
  KIP69_07535 [QVW36679.1]
  KIP69_07555 [QVW36683.1]
  KIP69_11940 [QVW34300.1]
  KIP69_14695 [QVW34822.1]
  KIP69_09305 [QVW33801.1]
  KIP69_03205 [QVW35876.1]
  KIP69_05115 [QVW36234.1]
  KIP69_09355 [QVW33811.1]
  KIP69_09935 [QVW33917.1]
  KIP69_09315 [QVW33803.1]
GT5
  KIP69_05260 [QVW36261.1]
  KIP69_15805 (GlgA) [QVW35036.1]
GT9
  KIP69_07570 [QVW36686.1]
  KIP69_10930 (WaaF) [QVW34109.1]
  KIP69_10915 [QVW34106.1]
  KIP69_10865 (WaaC) [QVW34098.1]
  KIP69_14715 [QVW34825.1]
GT19
  KIP69_10955 (LpxB) [QVW34114.1]
GT20
  KIP69_11310 [QVW34180.1]
GT21
  KIP69_03630 (HpnI) [QVW35953.1]
GT26
  KIP69_09290 [QVW33798.1]
GT28
  KIP69_14925 (MurG) [QVW34867.1]
GT30
  KIP69_10945 [QVW34112.1]
GT35
  KIP69_01895 [QVW35630.1]
  KIP69_10385 [QVW34006.1]
GT41
  KIP69_12600 [QVW34425.1]
GT51
  KIP69_07815 [QVW36730.1]
  KIP69_00670 [QVW35395.1]
  KIP69_15235 [QVW34926.1]
GT105
  KIP69_12135 [QVW34337.1]
GT117
  KIP69_07450 [QVW36665.1]
GT119
  KIP69_10445 (RodA) [QVW34017.1]
  KIP69_14930 (FtsW) [QVW34868.1]
GTnc
  KIP69_03140 [QVW35865.1]
  KIP69_09855 [QVW33902.1]
GTnc+GT2
  KIP69_10910 [QVW34105.1]
CE11
  KIP69_03795 [QVW35986.1]
CBM48+GH13
  KIP69_11400 (TreZ) [QVW34198.1]
CBM50
  KIP69_07325 [QVW36642.1]
  KIP69_12340 [QVW34376.1]
  KIP69_15945 [QVW35063.1]
  KIP69_15440 [QVW34966.1]
CBM50+CBM50
  KIP69_04470 [QVW36113.1]